MapMan bin: Cell wall organisation > cutin and suberin > export
Species: Oryza sativa Kitaake
Database: MapMan bin assignment (PLAZA 5.0)
Identifier: 21.9.4
Parent bin: Cell wall organisation > cutin and suberin
Child terms with annotated genes: Cell wall organisation > cutin and suberin > export > suberin/cutin lipid exporter (DSO) (2); Cell wall organisation > cutin and suberin > export > wax lipid exporter (CER5) (1); Cell wall organisation > cutin and suberin > export > cuticular lipid exporter (PEC1) (1); Cell wall organisation > cutin and suberin > export > cuticular lipid transfer accessory factor (LTPG) (1)

Cell wall organisation > cutin and suberin > export > suberin/cutin lipid exporter (DSO) (2):
- OsKitaake04g203400
- OsKitaake10g143800

Cell wall organisation > cutin and suberin > export > wax lipid exporter (CER5) (1):
OsKitaake05g077900

Cell wall organisation > cutin and suberin > export > cuticular lipid exporter (PEC1) (1):
- OsKitaake01g055000

Cell wall organisation > cutin and suberin > export > cuticular lipid transfer accessory factor (LTPG) (1):
OsKitaake08g226300
